Tetrahydrobiopterin biosynthesis in Bombyx mori

Class: Cofactor biosynthesis. Proteins placed by automatic annotation (unreviewed entries).

Other members. Genes: pts (Q2F6C9), 692791 (A0A8R1XEX5)
